Integrated stress response (ISR) signaling pathway - Semicossyphus pulcher (California sheephead)
KEGG pathway spul04156
Organism: Semicossyphus pulcher (California sheephead) (Eukaryotes > Animals > Fishes > other Teleostei)
The steps and any description are KEGG's general ones. This genome's genes are matched to them by orthology.
Class: Cellular Processes > Cell growth and death

## Genes
eif2s1b (138585348): translation initiation factor 2 subunit 1 [K03237]
eif2s2 (138589326): translation initiation factor 2 subunit 2 [K03238]
eif2b1 (138601904): translation initiation factor eIF-2B subunit alpha [K03239]
eif2b5 (138611773): translation initiation factor eIF-2B subunit epsilon [K03240]
eif2b3 (138611897): translation initiation factor eIF-2B subunit gamma [K03241]
eif2s3 (138595585): translation initiation factor 2 subunit 3 [K03242]
eif2b4 (138583776): translation initiation factor eIF-2B subunit delta [K03680]
eif2b2 (138585030): translation initiation factor eIF-2B subunit beta [K03754]
hspa9 (138598121): (RefSeq) stress-70 protein, mitochondrial [K04043]
hspd1 (138592488): (RefSeq) 60 kDa heat shock protein, mitochondrial [K04077; EC 5.6.1.7]
hsp90aa1.2 (138585077): (RefSeq) heat shock protein 90, alpha (cytosolic), class A member 1, tandem duplicate 2 [K04079]
hsp90aa1.1 (138585393): (RefSeq) heat shock protein HSP 90-alpha 1 [K04079]
hsp90ab1 (138610865): (RefSeq) heat shock protein HSP 90-beta [K04079]
atf4a (138594673): (RefSeq) cyclic AMP-dependent transcription factor ATF-4 isoform X1 [K04374]
atf4b (138604338): (RefSeq) activating transcription factor 4b [K04374]
ddit3 (138605520): (RefSeq) DNA damage-inducible transcript 3 protein isoform X1 [K04452]
tnfrsfa (138602433): tumor necrosis factor receptor superfamily, member a [K04722]
hdr (138610247): hematopoietic death receptor isoform X1 [K04722]
mtor (138589466): serine/threonine-protein kinase mTOR [K07203; EC 2.7.11.1]
rptor (138604879): regulatory associated protein of mTOR [K07204]
chac1 (138585453): glutathione-specific gamma-glutamylcyclotransferase [K07232; EC 4.3.2.7]
138591722: glutathione-specific gamma-glutamylcyclotransferase [K07232; EC 4.3.2.7]
chac2 (138593759): glutathione-specific gamma-glutamylcyclotransferase [K07232; EC 4.3.2.7]
mlst8 (138593442): target of rapamycin complex subunit LST8 [K08266]
138588924: DNA-damage-inducible transcript 4 [K08270]
ddit4 (138593735): DNA-damage-inducible transcript 4 [K08270]
138583638: gamma-aminobutyric acid receptor-associated protein-like 1 [K08341]
gabarapb (138600792): gamma-aminobutyric acid receptor-associated protein [K08341]
lonp1 (138607049): (RefSeq) lon protease homolog, mitochondrial [K08675; EC 3.4.21.53]
eif2ak3 (138591622): eukaryotic translation initiation factor 2-alpha kinase 3 [K08860; EC 2.7.11.1]
atf3 (138585403): (RefSeq) cyclic AMP-dependent transcription factor ATF-3 [K09032]
atf5b (138604750): (RefSeq) uncharacterized protein atf5b isoform X1 [K09044]
hspa5 (138601957): (RefSeq) endoplasmic reticulum chaperone BiP [K09490; EC 5.6.1.10]
telo2 (138593474): telomere length regulation protein [K11137]
akt1s1 (138604432): proline-rich AKT1 substrate 1 [K16184]
eif2ak1 (138593390): eukaryotic translation initiation factor 2-alpha kinase 1 [K16194; EC 2.7.11.1]
138588147: interferon-induced, double-stranded RNA-activated protein kinase-like [K16195; EC 2.7.11.1]
eif2ak4 (138591555): eukaryotic translation initiation factor 2-alpha kinase 4 [K16196; EC 2.7.11.1]
ppp1r15b (138606485): protein phosphatase 1 regulatory subunit 15B [K17558]
138613355: protein phosphatase 1 regulatory subunit 15B [K17558]
trib3 (138606391): tribbles homolog 3 [K19518]
grb10b (138584156): growth factor receptor-bound protein 10 [K20064]
138609435: growth factor receptor-bound protein 10 [K20064]
deptor (138583958): DEP domain-containing mTOR-interacting protein [K20402]
138606312: DEP domain-containing mTOR-interacting protein [K20402]
tti1 (138590124): TELO2-interacting protein 1 [K20403]
fgf21 (138593825): fibroblast growth factor 21 [K22429]
chchd2 (138596891): (RefSeq) coiled-coil-helix-coiled-coil-helix domain-containing protein 2 [K22758]
chchd10 (138604831): coiled-coil-helix-coiled-coil-helix domain-containing protein 10 [K22759]
oma1 (138607727): (RefSeq) metalloendopeptidase OMA1, mitochondrial [K23010; EC 3.4.24.-]
